L-threonine degradation via oxydo-reductase pathway in Streptomyces cellostaticus

Class: Amino-acid degradation. Proteins placed by automatic annotation (unreviewed entries).

Sub-pathway: glycine from L-threonine
Step 1 of 2: L-threonine 3-dehydrogenase (EC 1.1.1.103). Genes: tdh (AQI88_01500, A0A124HDX6)
  L-threonine + NAD(+) = (2S)-2-amino-3-oxobutanoate + NADH + H(+) [RHEA:13161]
Step 2 of 2: glycine C-acetyltransferase (EC 2.3.1.29). Genes: kbl (AQI88_01495, A0A101NTR0)
  glycine + acetyl-CoA = (2S)-2-amino-3-oxobutanoate + CoA [RHEA:20736]
